Glycolysis in Gopherus agassizii

Class: Carbohydrate degradation. Proteins placed by automatic annotation (unreviewed entries).

Sub-pathway: D-glyceraldehyde 3-phosphate and glycerone phosphate from D-glucose
Step 1 of 4: hexokinase (EC 2.7.1.1); glucokinase (EC 2.7.1.2). Genes: ENSGAGG00000009456.1 (A0A452HC04), ENSGAGG00000015554.1 (A0A452I123), ENSGAGG00000015550.1 (A0A452I129)
  D-glucose + ATP = D-glucose 6-phosphate + ADP + H(+) [RHEA:17825]
  a D-hexose + ATP = a D-hexose 6-phosphate + ADP + H(+) [RHEA:22740]
Step 1 of 4: hexokinase (EC 2.7.1.1); glucokinase (EC 2.7.1.2). Genes: ENSGAGG00000001241.1 (A0A452GIW0), ENSGAGG00000009456.1 (A0A452HBZ7), ENSGAGG00000015554.1 (A0A452I0Y8)
  D-glucose + ATP = D-glucose 6-phosphate + ADP + H(+) [RHEA:17825]
  a D-hexose + ATP = a D-hexose 6-phosphate + ADP + H(+) [RHEA:22740]
  D-fructose + ATP = D-fructose 6-phosphate + ADP + H(+) [RHEA:16125]
Step 1 of 4: hexokinase (EC 2.7.1.1); glucokinase (EC 2.7.1.2); mannokinase (EC 2.7.1.7). Genes: ENSGAGG00000013623.1 (A0A452HTG0)
  D-glucose + ATP = D-glucose 6-phosphate + ADP + H(+) [RHEA:17825]
  a D-hexose + ATP = a D-hexose 6-phosphate + ADP + H(+) [RHEA:22740]
  D-fructose + ATP = D-fructose 6-phosphate + ADP + H(+) [RHEA:16125]
  D-mannose + ATP = D-mannose 6-phosphate + ADP + H(+) [RHEA:11028]
Step 2 of 4: glucose-6-phosphate isomerase (EC 5.3.1.9). Genes: pgi (A0A452HUA5)
  alpha-D-glucose 6-phosphate = beta-D-fructose 6-phosphate [RHEA:11816]
Step 3 of 4: 6-phosphofructokinase (EC 2.7.1.11). Genes: ENSGAGG00000003632.1 (A0A452GQY9), ENSGAGG00000003628.1 (A0A452GRM6), ENSGAGG00000009554.1 (A0A452HCE1), ENSGAGG00000022790.1 (A0A452IUK5)
  beta-D-fructose 6-phosphate + ATP = beta-D-fructose 1,6-bisphosphate + ADP + H(+) [RHEA:16109]
Step 4 of 4: fructose-bisphosphate aldolase (EC 4.1.2.13). Genes: ENSGAGG00000012483.1 (A0A452HNX2), ENSGAGG00000012853.1 (A0A452HQF9)
  beta-D-fructose 1,6-bisphosphate = D-glyceraldehyde 3-phosphate + dihydroxyacetone phosphate [RHEA:14729]

Sub-pathway: D-glyceraldehyde 3-phosphate from glycerone phosphate
Step 1 of 1: triose-phosphate isomerase (EC 5.3.1.1); methylglyoxal synthase (EC 4.2.3.3). Genes: ENSGAGG00000004939.1 (A0A452GVR8)
  D-glyceraldehyde 3-phosphate = dihydroxyacetone phosphate [RHEA:18585]
  dihydroxyacetone phosphate = methylglyoxal + phosphate [RHEA:17937]

Sub-pathway: pyruvate from D-glyceraldehyde 3-phosphate
Step 1 of 5: glyceraldehyde-3-phosphate dehydrogenase (phosphorylating) (EC 1.2.1.12); glyceraldehyde-3-phosphate dehydrogenase (NAD(P)(+)) (phosphorylating) (EC 1.2.1.59). Genes: ENSGAGG00000004183.1 (A0A452GT10)
  D-glyceraldehyde 3-phosphate + phosphate + NAD(+) = (2R)-3-phospho-glyceroyl phosphate + NADH + H(+) [RHEA:10300]
Step 1 of 5: glyceraldehyde-3-phosphate dehydrogenase (phosphorylating) (EC 1.2.1.12); glyceraldehyde-3-phosphate dehydrogenase (NAD(P)(+)) (phosphorylating) (EC 1.2.1.59). Genes: ENSGAGG00000004967.1 (A0A452GVI6)
  D-glyceraldehyde 3-phosphate + phosphate + NAD(+) = (2R)-3-phospho-glyceroyl phosphate + NADH + H(+) [RHEA:10300]
  S-nitroso-L-cysteinyl-[GAPDH] + L-cysteinyl-[protein] = L-cysteinyl-[GAPDH] + S-nitroso-L-cysteinyl-[protein] [RHEA:66684]
Step 2 of 5: phosphoglycerate kinase (EC 2.7.2.3). Genes: ENSGAGG00000013850.1 (A0A452HU97)
  (2R)-3-phosphoglycerate + ATP = (2R)-3-phospho-glyceroyl phosphate + ADP [RHEA:14801]
Step 4 of 5: phosphopyruvate hydratase (EC 4.2.1.11). Genes: ENSGAGG00000005033.1 (A0A452GW32), ENSGAGG00000008423.1 (A0A452H7Z4), ENSGAGG00000011847.1 (A0A452HLC0)
  (2R)-2-phosphoglycerate = phosphoenolpyruvate + H2O [RHEA:10164]
Step 5 of 5: pyruvate kinase (EC 2.7.1.40). Genes: ENSGAGG00000010418.1 (A0A452HFQ6), ENSGAGG00000022797.1 (A0A452IUE3)
  pyruvate + ATP = phosphoenolpyruvate + ADP + H(+) [RHEA:18157]

Not placed at a step:
Other members. Genes: ENSGAGG00000003961.1 (A0A452GTQ5), ENSGAGG00000004920.1 (A0A452GVR4)
